ENSOARG00020021620
Organism: Ovis aries

Receptors in cell-cell communication lists:
1. ACKR1: listed by ConnectomeDB2025; inferred from the human pair; PMID 15358176
2. CCR3: listed by ConnectomeDB2025; inferred from the human pair; PMID 11085751
3. CCR5: listed by ConnectomeDB2025; inferred from the human pair; PMID 11085751
4. ENSOARG00020030416: listed by ConnectomeDB2025; inferred from the human pair; PMID 11085751, 9687537